Organism: Colwellia psychrerythraea. Proteins placed by automatic annotation (unreviewed entries).

Sub-pathway: phosphatidylethanolamine from CDP-diacylglycerol
Step 2 of 2: phosphatidylserine decarboxylase (EC 4.1.1.65). Genes: psd (ND2E_1145, A0A099L0G7)
  a 1,2-diacyl-sn-glycero-3-phospho-L-serine + H(+) = a 1,2-diacyl-sn-glycero-3-phosphoethanolamine + CO2 [RHEA:20828]

Pathway: phosphatidylethanolamine biosynthesis (phospholipid metabolism) in Colwellia psychrerythraea.
